LPS lipid A biosynthesis in Chryseobacterium manosquense

Class: Bacterial outer membrane biogenesis. Proteins placed by automatic annotation (unreviewed entries).

Member: UDP-3-O-(3-hydroxymyristoyl)glucosamine N-acyltransferase (EC 2.3.1.191). Genes: lpxD (H0S70_13590, A0A7H1DWH6)
  a UDP-3-O-[(3R)-3-hydroxyacyl]-alpha-D-glucosamine + a (3R)-hydroxyacyl-[ACP] = a UDP-2-N,3-O-bis[(3R)-3-hydroxyacyl]-alpha-D-glucosamine + holo-[ACP] + H(+) [RHEA:53836]
